Zymosterol biosynthesis in Seriola dumerili

Class: Steroid biosynthesis. Proteins placed by automatic annotation (unreviewed entries).

Sub-pathway: zymosterol from lanosterol
Step 5 of 6: 3beta-hydroxysteroid 3-dehydrogenase (EC 1.1.1.270); 3beta-(or 20alpha)-hydroxysteroid dehydrogenase (EC 1.1.1.210); 17beta-estradiol 17-dehydrogenase (EC 1.1.1.62). Genes: HSD17B7 (A0A3B4U1J4)
  a 3beta-hydroxysteroid + NADP(+) = a 3-oxosteroid + NADPH + H(+) [RHEA:34787]
  3-dehydro-4alpha-methylzymosterol + NADPH + H(+) = 4alpha-methylzymosterol + NADP(+) [RHEA:36379]
  4alpha-methyl-5alpha-cholest-7-en-3beta-ol + NADP(+) = 4alpha-methyl-5alpha-cholest-7-en-3-one + NADPH + H(+) [RHEA:18409]
  5alpha-androstane-3beta,17beta-diol + NADP(+) = 17beta-hydroxy-5alpha-androstan-3-one + NADPH + H(+) [RHEA:16297]
  zymosterone + NADPH + H(+) = zymosterol + NADP(+) [RHEA:33459]
  17beta-estradiol + NADP(+) = estrone + NADPH + H(+) [RHEA:24616]
  4alpha-methyl-5alpha-cholest-8-en-3-one + NADPH + H(+) = 4alpha-methyl-5alpha-cholest-8-en-3beta-ol + NADP(+) [RHEA:46832]
  5alpha-cholest-8-en-3-one + NADPH + H(+) = 5alpha-cholest-8-en-3beta-ol + NADP(+) [RHEA:46852]
